Malonyl-CoA biosynthesis in Burkholderia pseudomallei 1026b

Class: Lipid metabolism. Proteins placed by automatic annotation (unreviewed entries).

Sub-pathway: malonyl-CoA from acetyl-CoA
Step 1 of 1: biotin carboxylase (EC 6.3.4.14). Genes: accC (BP1026B_I0323, A0A0H3HJ50)
  N(6)-biotinyl-L-lysyl-[protein] + hydrogencarbonate + ATP = N(6)-carboxybiotinyl-L-lysyl-[protein] + ADP + phosphate + H(+) [RHEA:13501]
Step 1 of 1: acetyl-CoA carboxytransferase (EC 2.1.3.15). Genes: accA (BP1026B_I1148, A0A0H3HIQ5), accD (BP1026B_II1814, A0A0H3HUI8)
  N(6)-carboxybiotinyl-L-lysyl-[protein] + acetyl-CoA = N(6)-biotinyl-L-lysyl-[protein] + malonyl-CoA [RHEA:54728]
